Complex: Predicted complex KLK8-SEMA4A-SLC25A29
Organism: Homo sapiens
Complex Portal accession: CPX-24981

Components:
1. KLK8 (Kallikrein-8, UniProt O60259)
2. SLC25A29 (Mitochondrial basic amino acids transporter, UniProt Q8N8R3)
3. SEMA4A (Semaphorin-4A, UniProt Q9H3S1)

hu.MAP: huMAP3_13112.1
Evidence: machine learning method evidence used in automatic assertion (ECO:0008004)